MapMan bin: Protein translocation > nucleus > nucleocytoplasmic transport > nuclear pore complex (NPC) > inner ring > scaffold nucleoporin (NUP155)
Species: Triticum aestivum
Database: MapMan bin assignment (PLAZA 5.0)
Identifier: 23.5.1.1.2.3
Parent bin: Protein translocation > nucleus > nucleocytoplasmic transport > nuclear pore complex (NPC) > inner ring

Genes assigned to this bin (3):
- LOC123085126 (nuclear pore complex protein NUP155)
- LOC123092916 (nuclear pore complex protein NUP155)
- LOC123098195 (nuclear pore complex protein NUP155)
